Organism: Halomonas campaniensis. Proteins placed by automatic annotation (unreviewed entries).

Sub-pathway: UDP-alpha-D-glucuronate from UDP-alpha-D-glucose
Step 1 of 1: UDP-glucose 6-dehydrogenase (EC 1.1.1.22). Genes: JI62_16995 (A0A246RYR7), JI62_19325 (A0A2D0AXY0), BDK63_001881 (A0A7W5K307), BDK63_002080 (A0A7W5K3C7), BDK63_003477 (A0A7W5K5Y1)
  UDP-alpha-D-glucose + 2 NAD(+) + H2O = UDP-alpha-D-glucuronate + 2 NADH + 3 H(+) [RHEA:23596]

Pathway: UDP-alpha-D-glucuronate biosynthesis (nucleotide-sugar biosynthesis) in Halomonas campaniensis.
